Clusters of the STRING functional association network
Organism: Cavia porcellus
Each line gives the genes, then the name.

CXCL9, CXCL10, CXCR3, CXCL11, LOC100732171 -> CXCR3 chemokine receptor binding, and C-X-C chemokine binding
CCL19, CCL21, ACKR3, CXCL12, CXCR4, CXCR5, CCR7 -> Negative regulation of dendritic cell apoptotic process, and Regulation of mesenchymal stem cell migration
Ccr2, CCR8, CCL7, CCL2, CCR3, H0W8W0_CAVPO, LOC100735368, LOC101788094, LOC100716398, CCL11, LOC100717552, LOC100734903, Ccr4, LOC100735187, LOC100716672, CCL22 -> CC chemokine, conserved site, and Chemokine (C-C motif) ligand 5 binding
Ccr2, CCL2, CCR3, H0W8W0_CAVPO, LOC100735368, LOC101788094, LOC100716398, CCL11, LOC100734903, LOC100735187, LOC100716672 -> Chemokine (C-C motif) ligand 5 binding, and CC chemokine, conserved site
Ccr2, CCL2, CCR3, H0W8W0_CAVPO, LOC101788094, CCL11 -> Chemokine (C-C motif) ligand 7 binding, and CC chemokine, conserved site
LOC100735368, LOC100716398, LOC100734903, LOC100735187, LOC100716672 -> CCR5 chemokine receptor binding, and Chemokine (C-C motif) ligand 5 binding
CCL17, Ccl25, CCL5, CXCL17, LOC106027640 -> CC chemokine, conserved site, and CCR10 chemokine receptor binding
SLC25A24, SLC2A12, COMMD1, ASB2, Slamf1, Commd7, IFRD1, COMMD4, H0V8X3_CAVPO, PPP6R3, ASB12, ASB14, SLAMF9, CD84, COMMD9, ASB17, SLC2A6, NEURL2, ANKRD50, ASB5, VPS26C, PPP6R2, ASB4, COMMD8, COMMD3, ANKRD63, COMMD10, PPP6R1, ANKRD44, IFRD2, COMMD5, ASB15, C12orf57, CCDC22, SH2D1A, MTPN, ANKRD52, FAM186B, COMMD2, COMMD6, ASB7, ASB13, ENSCPOP00000024974, ANKRD66, CCDC93, NRROS, SLAMF8, VPS35L, SLAMF7, ASB8, ANKRD28, ASB6, Fam186a, Cd48, Cd244, ASB10, ASB1 -> Mixed, incl. SOCS box-like domain superfamily, and COMM domain
COMMD1, ASB2, Commd7, IFRD1, COMMD4, PPP6R3, ASB12, ASB14, COMMD9, ASB17, NEURL2, ANKRD50, ASB5, VPS26C, PPP6R2, ASB4, COMMD8, COMMD3, ANKRD63, COMMD10, PPP6R1, ANKRD44, IFRD2, COMMD5, ASB15, C12orf57, CCDC22, MTPN, ANKRD52, COMMD2, COMMD6, ASB7, ASB13, ANKRD66, CCDC93, VPS35L, ASB8, ANKRD28, ASB6, ASB10, ASB1 -> Mixed, incl. COMM domain, and SOCS box-like domain superfamily
OR6K6, H0W137_CAVPO, H0W5J5_CAVPO, LOC100714173, ENSCPOP00000024564, OR10G6, LOC100730711, ENSCPOP00000025643, ENSCPOP00000025868, ENSCPOP00000029653, VSIG10L2, ENSCPOP00000031378, LOC100732122, ENSCPOP00000032844 -> Mixed, incl. Olfactory receptor, and Signal transduction by L1
OR6K6, LOC100714173, ENSCPOP00000024564, LOC100730711, ENSCPOP00000025643, ENSCPOP00000025868, VSIG10L2 -> Mixed, incl. Olfactory receptor, and Signal transduction by L1
COMMD1, ASB2, Commd7, IFRD1, COMMD4, ASB12, ASB14, COMMD9, ASB17, NEURL2, ASB5, VPS26C, ASB4, COMMD8, COMMD3, COMMD10, IFRD2, COMMD5, ASB15, CCDC22, MTPN, COMMD2, COMMD6, ASB7, ASB13, CCDC93, VPS35L, ASB8, ASB6, ASB10, ASB1 -> COMM domain, and SOCS box-like domain superfamily
COMMD1, Commd7, IFRD1, COMMD4, COMMD9, VPS26C, COMMD8, COMMD3, COMMD10, IFRD2, COMMD5, CCDC22, COMMD2, COMMD6, CCDC93, VPS35L -> COMM domain, and Interferon-related developmental regulator
OR6P1, OR2A25, ENSCPOP00000029419, LOC100713992, LOC100734776 -> Serpentine type 7TM GPCR chemoreceptor Srsx, and Olfaction
OR6N2, LOC100725647, LOC100716245, OR6B1, LOC100727303, LOC100722398 -> Odorant binding, and Olfaction
COMMD1, COMMD4, COMMD9, COMMD8, COMMD3, COMMD10, COMMD5, CCDC22, COMMD2, COMMD6, CCDC93 -> COMM domain
LOC100722895, LOC100728233, OR11L1, LOC100716827, ENSCPOP00000030978 -> Odorant binding, and Olfaction
COMMD4, COMMD8, COMMD10, COMMD5, COMMD2 -> COMM domain
LOC100732813, OR6A2, LOC100719928, LOC100717147, H0W2A5_CAVPO, LOC100720481, H0W367_CAVPO, LOC100721692, LOC100728756, LOC100718373, LOC100717250, LOC100724345, LOC100724616, LOC100716499, LOC100724892, LOC100715470 -> Olfactory receptor, and Olfaction
LOC100732813, OR6A2, LOC100717147, H0W2A5_CAVPO, LOC100720481, LOC100728756, LOC100718373, LOC100717250, LOC100724616, LOC100724892, LOC100715470 -> Olfactory receptor, and Olfaction
LOC100732813, OR6A2, LOC100717147, LOC100717250, LOC100715470 -> Olfactory receptor, and Olfaction
LOC100734902, LOC100720007, OR10P1, LOC100719568, LOC100735742, LOC100722071, H0W726_CAVPO, LOC100731886, LOC100713786, LOC100731740, LOC100712960, LOC100733321, LOC100730915, LOC100716307 -> Mixed, incl. Serpentine type 7TM GPCR chemoreceptor Srsx, and Olfactory receptor
LOC100734902, LOC100720007, OR10P1, LOC100719568, LOC100735742, LOC100722071, LOC100713786, LOC100716307 -> Olfaction
OR52K1, LOC100718655, LOC100720249, LOC100723021, LOC100721499, LOC100715669 -> Odorant binding, and Serpentine type 7TM GPCR chemoreceptor Srsx
GRB14, INSRR, IGF1R, IRS1, IRS4, GRB10, INSR, PTPN1, INS, IGF2 -> IRS activation, and Tyrosine-protein kinase, insulin-like receptor
H0VX93_CAVPO, LOC100726960, LOC106027731, ENSCPOP00000024021, ENSCPOP00000031215 -> Olfactory receptor, and Olfactory receptor
LOC100716547, LOC100715751, LOC100716675, LOC100716026, LOC100718543, LOC100716315 -> Serpentine type 7TM GPCR chemoreceptor Srsx, and 7 transmembrane receptor (rhodopsin family)
PSAP, GPR39, GPR160, GPR52, PPP1R9A, GPR173, GPR37, SPX, NPBWR2, GPR19, GPR32, GPR15, GPR63, GPR62, GPR65, GPR176, GPR75, GPR37L1, LYPD1, GPR45, ADGRG1, GPR85, Gpr22, PTAFR, GPRC5B, GPR26, GPR20, GPR68, GPR132 -> Mixed, incl. G alpha (s) signalling events, and Prosaposin receptor activity
GPR39, SPX, GPR19, GPR15, GPR63, GPR65, GPR176, GPR75, LYPD1, GPR45, GPR85, Gpr22, PTAFR, GPR20, GPR68, GPR132 -> Mixed, incl. G alpha (s) signalling events, and Galanin receptor binding
GPR176, GPR75, GPR45, GPR85, Gpr22, GPR20 -> G alpha (s) signalling events, and C-C chemokine receptor activity
GPR39, GPR65, LYPD1, PTAFR, GPR68, GPR132 -> Mixed, incl. Platelet activating factor receptor activity, and Gastric emptying
PSAP, GPR160, GPR52, PPP1R9A, GPR173, GPR37, NPBWR2, GPR32, GPR62, GPR37L1, ADGRG1, GPRC5B, GPR26 -> Mixed, incl. Prosaposin receptor activity, and Saposin
GPR160, GPR52, GPR173, GPR62, ADGRG1, GPRC5B -> Mixed, incl. Glial limiting end-foot, and Dopamine receptors
ASB2, ASB12, ASB17, NEURL2, ASB5, ASB7, ASB13, ASB8, ASB6, ASB10, ASB1 -> SOCS box-like domain superfamily
PSAP, GPR37, NPBWR2, GPR32, GPR37L1 -> Prosaposin receptor activity, and Saposin
H0W241_CAVPO, LOC100719971, H0W4J9_CAVPO, LOC100726486, ENSCPOP00000023884, ENSCPOP00000027540, LOC100729100 -> Olfactory receptor, and 7 transmembrane receptor (rhodopsin family)
ASB12, ASB7, ASB13, ASB8, ASB6, ASB1 -> SOCS box-like domain superfamily
LOC100733322, H0UXB8_CAVPO, LOC100734440, FANCD2OS, TAS2R16, LOC100730824, TAS2R3, TAS1R1, GNG13, TAS2R7, LOC100721237, GNAT3, H0VVR6_CAVPO, H0VW70_CAVPO, LOC100730276, LOC100726708, TAS2R41, H0W4D7_CAVPO, TAS2R4, TAS2R60, TAS2R40, LOC100729429, H0W8Y8_CAVPO, LOC100715737, OR4N5, LOC100723721, ENSCPOP00000022992, ENSCPOP00000023822, C1orf216, LOC100732084, ENSCPOP00000029048, LOC100712645, TAS1R3, TAS1R2, LOC100714888, TAS2R39 -> Taste receptor activity, and Mas-related G protein-coupled receptor family
LOC100733322, H0UXB8_CAVPO, LOC100734440, FANCD2OS, TAS2R16, LOC100730824, TAS2R3, TAS1R1, GNG13, TAS2R7, LOC100721237, GNAT3, H0VVR6_CAVPO, H0VW70_CAVPO, TAS2R41, H0W4D7_CAVPO, TAS2R4, TAS2R60, TAS2R40, H0W8Y8_CAVPO, OR4N5, LOC100732084, ENSCPOP00000029048, TAS1R3, TAS1R2, TAS2R39 -> Taste receptor activity, and Synthesis, secretion, and inactivation of Glucagon-like Peptide-1 (GLP-1)
LOC100733322, H0UXB8_CAVPO, LOC100734440, TAS2R16, LOC100730824, TAS2R3, TAS1R1, GNG13, TAS2R7, GNAT3, H0VVR6_CAVPO, H0VW70_CAVPO, TAS2R41, H0W4D7_CAVPO, TAS2R4, TAS2R60, TAS2R40, H0W8Y8_CAVPO, TAS1R3, TAS1R2, TAS2R39 -> Taste receptor activity
